# Multi-process regulation > UPR (Unfolded Protein Response) signalling > S1P/S2P-bZIP17/28 pathway > transcription factor (bZIP17/28)

Organism: Manihot esculenta
Source: MapMan bin assignment (MapMan store resource 540)

Genes assigned to this bin (2):
- LOC110621075 (bZIP transcription factor 17)
- LOC110622698 (bZIP transcription factor 17)

Identifier: 27.11.2.3
Parent bin: Multi-process regulation > UPR (Unfolded Protein Response) signalling > S1P/S2P-bZIP17/28 pathway
